Organism: Paracandidimonas soli. Proteins placed by automatic annotation (unreviewed entries).

Sub-pathway: iminoaspartate from L-aspartate (dehydrogenase route)
Step 1 of 1: aspartate dehydrogenase (EC 1.4.1.21). Genes: nadX (EV686_107119, A0A4R3UY99), nadX (EV686_101190, A0A4R3VFF9)
  L-aspartate + NADP(+) + H2O = oxaloacetate + NH4(+) + NADPH + H(+) [RHEA:11784]
  L-aspartate + NAD(+) + H2O = oxaloacetate + NH4(+) + NADH + H(+) [RHEA:11788]

Sub-pathway: nicotinate D-ribonucleotide from nicotinate
Step 1 of 1: nicotinate phosphoribosyltransferase (EC 6.3.4.21). Genes: pncB (EV686_103245, A0A4R3VAQ3)
  5-phospho-alpha-D-ribose 1-diphosphate + nicotinate + ATP + H2O = nicotinate beta-D-ribonucleotide + ADP + phosphate + diphosphate [RHEA:36163]

Sub-pathway: deamido-NAD(+) from nicotinate D-ribonucleotide
Step 1 of 1: nicotinate-nucleotide adenylyltransferase (EC 2.7.7.18). Genes: nadD (EV686_10217, A0A4R3VCL8)
  nicotinate beta-D-ribonucleotide + ATP + H(+) = deamido-NAD(+) + diphosphate [RHEA:22860]

Sub-pathway: NAD(+) from deamido-NAD(+) (L-Gln route)
Step 1 of 1: NAD(+) synthase (glutamine-hydrolyzing) (EC 6.3.5.1). Genes: nadE (EV686_102295, A0A4R3VD33)
  deamido-NAD(+) + L-glutamine + ATP + H2O = L-glutamate + AMP + diphosphate + NAD(+) + H(+) [RHEA:24384]

Pathway: NAD(+) biosynthesis (cofactor biosynthesis) in Paracandidimonas soli.
